A KEGG organism pathway
Organism: Candidatus Nitrospira inopinata (Prokaryotes > Bacteria > Nitrospirota > Nitrospira)
Genes are placed on KEGG's reference pathway by orthology. The organism may not use every step.

## Reactions
  D-Ornithine <=> 5-Amino-2-oxopentanoic acid. D-Ornithine + 2-Oxo acid <=> 5-Amino-2-oxopentanoic acid + D-Amino acid (R02459, EC 2.6.1.21). Catalysed by D-alanine transaminase: dat (NITINOP_0789).
  D-Arginine <=> 5-Guanidino-2-oxopentanoate. D-Arginine + 2-Oxo acid <=> 5-Guanidino-2-oxopentanoate + D-Amino acid (R02924, EC 2.6.1.21). Catalysed by D-alanine transaminase: dat.
  L-Alanine <=> D-Alanine (R00401, EC 5.1.1.1). Catalysed by alanine racemase: alr (NITINOP_2459).
  D-Alanine <=> Pyruvate. D-Alanine + 2-Oxoglutarate <=> Pyruvate + D-Glutamate (R01148, EC 2.6.1.21). Catalysed by D-alanine transaminase: dat.
  D-Alanine => D-Alanyl-D-alanine. ATP + 2 D-Alanine <=> ADP + Orthophosphate + D-Alanyl-D-alanine (R01150, EC 6.3.2.4). Catalysed by D-alanine-D-alanine ligase: ddlB (NITINOP_0293).
  D-Alanine <=> Pyruvate. D-Amino acid + Pyruvate <=> 2-Oxo acid + D-Alanine (R01344, EC 2.6.1.21). Catalysed by D-alanine transaminase: dat.
  D-Glutamine => D-Glutamate. D-Glutamine + H2O <=> D-Glutamate + Ammonia (R01579, EC 3.5.1.2). Catalysed by phosphoribosylformylglycinamidine synthase subunit PurQ / glutaminase: purQ (NITINOP_1801).
  D-Glutamate => UDP-N-acetylmuramoyl-L-alanyl-D-glutamate. ATP + UDP-N-acetylmuramoyl-L-alanine + D-Glutamate <=> ADP + Orthophosphate + UDP-N-acetylmuramoyl-L-alanyl-D-glutamate (R02783, EC 6.3.2.9). Catalysed by UDP-N-acetylmuramoylalanine--D-glutamate ligase: murD (NITINOP_0298).
  D-Phenylalanine <=> Phenylpyruvate. D-Phenylalanine + 2-Oxoglutarate <=> Phenylpyruvate + D-Glutamate (R01582, EC 2.6.1.21). Catalysed by D-alanine transaminase: dat.
  LL-2,6-Diaminoheptanedioate <=> meso-2,6-Diaminoheptanedioate (R02735, EC 5.1.1.7). Catalysed by diaminopimelate epimerase: dapF (NITINOP_1362).
  meso-2,6-Diaminoheptanedioate => L-Lysine. meso-2,6-Diaminoheptanedioate <=> L-Lysine + CO2 (R00451, EC 4.1.1.20). Catalysed by diaminopimelate decarboxylase: lysA (NITINOP_1247).
  D-Lysine => 6-Amino-2-oxohexanoate. D-Lysine + 2-Oxo acid <=> 6-Amino-2-oxohexanoate + D-Amino acid (R02851, EC 2.6.1.21). Catalysed by D-alanine transaminase: dat.

This pathway is D-Amino acid metabolism - Candidatus Nitrospira inopinata.
KEGG pathway nio00470
Class: Metabolism > Metabolism of other amino acids
